EMBL GEMs Microtetraspora malaysiensis NBRC 100735: Glycine and Serine Metabolism
Organism: Microtetraspora malaysiensis NBRC 100735
8 reactions and 13 genes.
The model file names no subsystems; reactions are grouped by the subsystem or pathway that their identifiers have in BiGG, VMH, KEGG or MetaCyc, so a group may be only a fragment of its pathway.

reaction | equation | compartment | EC | gene rule | PMID
DSERDHr: D-serine dehydrogenase | Nicotinamide adenine dinucleotide phosphate + D-Serine ⇌ 2-Aminomalonate semialdehyde + H+ + Nicotinamide adenine dinucleotide phosphate - reduced | cytosol | - | WP_067143131.1 | -
LSERDHr: L-serine dehydrogenase | Nicotinamide adenine dinucleotide phosphate + L-Serine ⇌ 2-Aminomalonate semialdehyde + H+ + Nicotinamide adenine dinucleotide phosphate - reduced | cytosol | 1.1.1.276 | WP_067143131.1 | -
PGCD: Phosphoglycerate dehydrogenase | 3-Phospho-D-glycerate + Nicotinamide adenine dinucleotide → 3-Phosphohydroxypyruvate + H+ + Nicotinamide adenine dinucleotide - reduced | cytosol | 1.1.1.95 | WP_067125482.1 or WP_067133337.1 or WP_067137176.1 or WP_084259711.1 | -
PSERT: Phosphoserine transaminase | 3-Phosphohydroxypyruvate + L-Glutamate → 2-Oxoglutarate + O-Phospho-L-serine | cytosol | 2.6.1.52 | WP_067130181.1 | -
PSP_L: Phosphoserine phosphatase (L-serine) | H2O + O-Phospho-L-serine → Phosphate + L-Serine | cytosol | 3.1.3.3 | WP_067136580.1 or WP_067136667.1 | -
GHMT2r: Glycine hydroxymethyltransferase, reversible | L-Serine + 5,6,7,8-Tetrahydrofolate ⇌ Glycine + H2O + 5,10-Methylenetetrahydrofolate | cytosol | 2.1.2.1 | WP_067125056.1 or WP_067131366.1 | -
SERD_L: L-serine deaminase | L-Serine → Ammonium + Pyruvate | cytosol | 4.3.1.19 | WP_067124824.1 or WP_067135383.1 | -
THRD: L-threonine dehydrogenase | Nicotinamide adenine dinucleotide + L-Threonine → L-2-Amino-3-oxobutanoate + H+ + Nicotinamide adenine dinucleotide - reduced | cytosol | 1.1.1.103 | WP_067134536.1 | -